MapMan bin: Multi-process regulation > phosphatidylinositol and inositol phosphate system > degradation > 5-phosphatase activities > type-I inositol-polyphosphate 5-phosphatase
Species: Asparagus officinalis
Database: MapMan bin assignment (PLAZA 5.0)
Identifier: 27.5.2.4.1
Parent bin: Multi-process regulation > phosphatidylinositol and inositol phosphate system > degradation > 5-phosphatase activities

Genes assigned to this bin (10):
evm.TU.AsparagusV1_03.3173.V1.1, evm.TU.AsparagusV1_05.435.V1.1, evm.TU.AsparagusV1_08.2809.V1.1, evm.TU.AsparagusV1_03.179.V1.1, evm.TU.AsparagusV1_07.3265.V1.1, evm.TU.AsparagusV1_03.1227.V1.1, evm.TU.AsparagusV1_08.174.V1.1, evm.TU.AsparagusV1_07.272.V1.1, evm.TU.AsparagusV1_01.2238.V1.1, evm.TU.AsparagusV1_08.1882.V1.1
